Pathway: Phenylalanine, tyrosine and tryptophan biosynthesis - Sphingomonas sediminicola
KEGG pathway ssed00400
Organism: Sphingomonas sediminicola (Prokaryotes > Bacteria > Alphaproteobacteria > Sphingomonas)
The steps and any description are KEGG's general ones. This genome's genes are matched to them by orthology.
Class: Metabolism > Amino acid metabolism

Reactions:
- Shikimate => Shikimate 3-phosphate. ATP + Shikimate <=> ADP + Shikimate 3-phosphate (R02412, EC 2.7.1.71). Catalysed by shikimate kinase: H9L14_03840.
- N-(5-Phospho-D-ribosyl)anthranilate <=> 1-(2-Carboxyphenylamino)-1-deoxy-D-ribulose 5-phosphate (R03509, EC 5.3.1.24). Catalysed by indole-3-glycerol phosphate synthase / phosphoribosylanthranilate isomerase: trpCF (H9L14_11720).
- 1-(2-Carboxyphenylamino)-1-deoxy-D-ribulose 5-phosphate <=> Indoleglycerol phosphate. 1-(2-Carboxyphenylamino)-1-deoxy-D-ribulose 5-phosphate <=> Indoleglycerol phosphate + CO2 + H2O (R03508, EC 4.1.1.48). Catalysed by indole-3-glycerol phosphate synthase / phosphoribosylanthranilate isomerase: trpCF.
- Indoleglycerol phosphate <=> L-Tryptophan. L-Serine + Indoleglycerol phosphate <=> L-Tryptophan + D-Glyceraldehyde 3-phosphate + H2O (R02722, EC 4.2.1.20). Catalysed by tryptophan synthase beta chain: trpB (H9L14_11725).
- Phenylpyruvate <=> L-Phenylalanine. L-Phenylalanine + 2-Oxoglutarate <=> Phenylpyruvate + L-Glutamate (R00694, EC 2.6.1.57). Catalysed by aromatic-amino-acid transaminase: H9L14_08755.
- 3-(4-Hydroxyphenyl)pyruvate <=> L-Tyrosine. L-Tyrosine + 2-Oxoglutarate <=> 3-(4-Hydroxyphenyl)pyruvate + L-Glutamate (R00734, EC 2.6.1.57). Catalysed by aromatic-amino-acid transaminase: H9L14_08755.
- Prephenate => L-Arogenate. Oxaloacetate + L-Arogenate <=> L-Aspartate + Prephenate (R01731, EC 2.6.1.57). Catalysed by aromatic-amino-acid transaminase: H9L14_08755.
- Indoleglycerol phosphate <=> Indole. Indoleglycerol phosphate <=> Indole + D-Glyceraldehyde 3-phosphate (R02340, EC 4.2.1.20). Catalysed by tryptophan synthase beta chain: trpB.
- Indole => L-Tryptophan. L-Serine + Indole <=> L-Tryptophan + H2O (R00674, EC 4.2.1.20). Catalysed by tryptophan synthase beta chain: trpB.
- L-Phenylalanine => L-Tyrosine. Tetrahydrobiopterin + L-Phenylalanine + Oxygen <=> Dihydrobiopterin + L-Tyrosine + H2O (R01795, EC 1.14.16.1). Catalysed by phenylalanine-4-hydroxylase: H9L14_14010.
